Organism: Mycobacterium shimoidei. Proteins placed by automatic annotation (unreviewed entries).

Sub-pathway: 1-deoxy-D-xylulose 5-phosphate from D-glyceraldehyde 3-phosphate and pyruvate
Step 1 of 1: 1-deoxy-D-xylulose-5-phosphate synthase (EC 2.2.1.7). Genes: dxs (MSP7336_03992, A0A375Z3K5)
  D-glyceraldehyde 3-phosphate + pyruvate + H(+) = 1-deoxy-D-xylulose 5-phosphate + CO2 [RHEA:12605]

Pathway: 1-deoxy-D-xylulose 5-phosphate biosynthesis (metabolic intermediate biosynthesis) in Mycobacterium shimoidei.
